Glycine cleavage in Croceibacter atlanticus HTCC2559

Genome GCF_000196315.1 (Bacteroidota); 5 of 5 orthologous groups present.

- GcvP1, Glycine cleavage system protein P (pyridoxal-binding), N-terminal domain (COG0403; EC 1.4.4.2): CA2559_RS07625 (WP_013187285.1, 948 aa)
  N(6)-[(R)-lipoyl]-L-lysyl-[glycine-cleavage complex H protein] + glycine + H(+) = N(6)-[(R)-S(8)-aminomethyldihydrolipoyl]-L-lysyl-[glycine-cleavage complex H protein] + CO2
- GcvP2, Glycine cleavage system protein P (pyridoxal-binding), C-terminal domain (COG1003; EC 1.4.4.2): CA2559_RS07625 (WP_013187285.1, 948 aa)
  N(6)-[(R)-lipoyl]-L-lysyl-[glycine-cleavage complex H protein] + glycine + H(+) = N(6)-[(R)-S(8)-aminomethyldihydrolipoyl]-L-lysyl-[glycine-cleavage complex H protein] + CO2
- GcvT, Glycine cleavage system protein T (aminomethyltransferase) (COG0404; EC 2.1.2.10): CA2559_RS11040 (WP_013187974.1, 360 aa)
  N(6)-[(R)-S(8)-aminomethyldihydrolipoyl]-L-lysyl-[protein] + (6S)-5,6,7,8-tetrahydrofolate = N(6)-[(R)-dihydrolipoyl]-L-lysyl-[protein] + (6R)-5,10-methylene-5,6,7,8-tetrahydrofolate + NH4(+)
- GcvH, Glycine cleavage system protein H (lipoate-binding) (COG0509): CA2559_RS01225 (WP_013186008.1, 125 aa)
- Lpd, Dihydrolipoyl dehydrogenase (COG1249; EC 1.8.1.4): CA2559_RS02590 (WP_013186282.1, 455 aa), CA2559_RS06235 (WP_013187004.1, 468 aa), CA2559_RS12295 (WP_013188232.1, 462 aa)
  N(6)-[(R)-dihydrolipoyl]-L-lysyl-[protein] + NAD(+) = N(6)-[(R)-lipoyl]-L-lysyl-[protein] + NADH + H(+)
